Entner-Doudoroff pathway in Thalassotalea mangrovi

Class: Carbohydrate metabolism. Proteins placed by automatic annotation (unreviewed entries).

Member: phosphogluconate dehydratase (EC 4.2.1.12). Genes: edd (E8M12_10540, A0A4U1B480)
  6-phospho-D-gluconate = 2-dehydro-3-deoxy-6-phospho-D-gluconate + H2O [RHEA:17277]
